Organism: Zea mays CML333
Source: MaizeGDB_E2P2_CML333 E2P2 pathway table (computationally predicted pathway/genome database)

Reactions in order:
1. quercetin + 3'-phosphoadenylyl-sulfate => H+ + adenosine 3',5'-bisphosphate + quercetin 3-sulfate (EC 2.8.2.25)
   enzyme: flavonol 3-sulfotransferase, encoded by Zm00026ab122830, Zm00026ab141650, Zm00026ab141660, Zm00026ab141670, Zm00026ab141690, Zm00026ab330470
2. quercetin 3-sulfate + 3'-phosphoadenylyl-sulfate => adenosine 3',5'-bisphosphate + H+ + quercetin-3,3'-bissulfate (EC 2.8.2.26)
   no enzyme is linked to this step in the database
3. quercetin-3,3'-bissulfate + 3'-phosphoadenylyl-sulfate => adenosine 3',5'-bisphosphate + quercetin 3,3',7-trissulfate (EC 2.8.2.28)
   no enzyme is linked to this step in the database
4. quercetin 3,3',7-trissulfate + 3'-phosphoadenylyl-sulfate => adenosine 3',5'-bisphosphate + H+ + quercetin 3, 3', 4', 7-tetrasulfate
   no enzyme is linked to this step in the database
5. quercetin 3-sulfate + 3'-phosphoadenylyl-sulfate => adenosine 3',5'-bisphosphate + H+ + quercetin-3,4'-bissulfate (EC 2.8.2.27)
   no enzyme is linked to this step in the database
   follows step 1
6. quercetin-3,4'-bissulfate + 3'-phosphoadenylyl-sulfate => adenosine 3',5'-bisphosphate + quercetin 3, 4', 7-trisulfate
   no enzyme is linked to this step in the database
7. quercetin 3, 4', 7-trisulfate + 3'-phosphoadenylyl-sulfate => adenosine 3',5'-bisphosphate + H+ + quercetin 3, 3', 4', 7-tetrasulfate
   no enzyme is linked to this step in the database
8. S-adenosyl-L-methionine + quercetin => H+ + isorhamnetin + S-adenosyl-L-homocysteine (EC 2.1.1.42)
   no enzyme is linked to this step in the database
9. isorhamnetin + 3'-phosphoadenylyl-sulfate => adenosine 3',5'-bisphosphate + H+ + isorhamnetin 3-sulfate
   no enzyme is linked to this step in the database
10. isorhamnetin 3-sulfate + 3'-phosphoadenylyl-sulfate => H+ + adenosine 3',5'-bisphosphate + isorhamnetin 3, 4'-bisulfate
   no enzyme is linked to this step in the database

Genes (6): Zm00026ab122830, Zm00026ab141650, Zm00026ab141660, Zm00026ab141670, Zm00026ab141690, Zm00026ab330470

This is the pathway quercetin sulfate biosynthesis

Identifier: PWY-6199
Synonyms: quercetin sulphate biosynthesis
Pathway class: Flavonol Biosynthesis
Linked pathways: quercetin -> flavonol biosynthesis -> quercetin glycoside biosynthesis (Arabidopsis) -> methylquercetin biosynthesis
Evidence in the reference record: experimental
References: PMID 17095238, 1309801, 1741382, 16666908

Summary (from the reference record of this pathway):
Flavonoids are a class of plant secondary metabolites widely distributed in the plant kingdom. Over 10,000 flavonoids have been described in the literature [PMID 17587669]. They display important functions as attractants for pollinators, protective agents against UV light and various pathogens, antibiotics, and signal molecules involved in symbiosis with Rhizobia. Apart from their biological functions, they are also known for their antioxidant and anticancer and other bioactivities in humans. Flavonoids are usually found as water-soluble glycosides. However, the occurrence of methoxylated, acylated or sulfated derivatives of flavonoids have also been reported in plants. The presence of over 80 different flavonoids sulfates has been reported from various plant species. Enzymatic sulfonation of flavonoids is catalyzed by a family of sulfotransferases (STs) that transfer the sulfonate group of 3'-phosphoadenylyl-sulfate to the hydroxyl group of a flavonoid to produce a sulfate flavonoid ester.
